Target: Washc3
Organism: Rattus norvegicus (translated from human by orthology)
Identifier: A0A8I6ATX8

Regulation collected from pathway and interaction resources:
1. Binding partners, no direction known: A0A0G2JTE5 [HINT, HuRI, IntAct; PMID 33961781, 32296183]; A0A0G2K6P2 [HINT, HuRI, IntAct; PMID 33961781, 25416956, 29892012, 32296183]; Cep55 [HuRI, IntAct; PMID 25416956, 31515488, 32296183]; Cog6 [HuRI, IntAct; PMID 32296183]; Haus1 [HuRI, IntAct; PMID 21516116, 25416956, 32296183]; Hsbp1 [HINT, HuRI, IntAct; PMID 33961781, 16189514, 25416956, 31515488, 32296183]; Ikbip [HuRI, IntAct; PMID 32296183]; Insyn1 [HINT, HuRI, IntAct; PMID 33961781, 32296183]; Mcrs1 [HuRI, IntAct; PMID 16189514, 19060904, 25416956, 31515488, 32296183]; Ndc80 [HuRI, IntAct; PMID 16189514, 25416956, 29892012, 31515488, 32296183]; Nup62 [HINT, HuRI, IntAct; PMID 33961781, 16189514, 21516116, 25416956, 32296183]; Optn [HINT, HuRI, IntAct; PMID 25910212, 26871637, 16189514, 21516116, 25416956, 31515488, 32296183]; Sdcbp [HuRI, IntAct; PMID 25416956, 32296183]; Txlna [HuRI, IntAct; PMID 25416956, 31515488, 32296183]